Cellular respiration > oxidative phosphorylation > NADH dehydrogenase complex > non-core components > NduFS6 component
Ostreococcus lucimarinus, MapMan bin assignment (Mercator4 X4, Ensembl Plants 39)

Identifier: 2.4.1.4.5
Parent bin: Cellular respiration > oxidative phosphorylation > NADH dehydrogenase complex > non-core components

Genes assigned to this bin (1):
- OSTLU_30586 (predicted protein)
